L-kynurenine degradation in Ictidomys tridecemlineatus

Class: Amino-acid degradation. Proteins placed by automatic annotation (unreviewed entries).

Sub-pathway: L-alanine and anthranilate from L-kynurenine
Step 1 of 1: kynureninase (EC 3.7.1.3). Genes: KYNU (I3MDA8)
  L-kynurenine + H2O = anthranilate + L-alanine + H(+) [RHEA:16813]
  3-hydroxy-L-kynurenine + H2O = 3-hydroxyanthranilate + L-alanine + H(+) [RHEA:25143]

Sub-pathway: kynurenate from L-kynurenine
Step 1 of 2: kynurenine--oxoglutarate transaminase (EC 2.6.1.7); cysteine-S-conjugate beta-lyase (EC 4.4.1.13); kynurenine--glyoxylate transaminase (EC 2.6.1.63). Genes: Kyat3 (I3MWZ5)
  L-kynurenine + 2-oxoglutarate = kynurenate + L-glutamate + H2O [RHEA:65560]
  an S-substituted L-cysteine + H2O = a thiol + pyruvate + NH4(+) [RHEA:18121]
  L-kynurenine + glyoxylate = kynurenate + glycine + H2O [RHEA:65896]
  3-hydroxy-L-kynurenine + glyoxylate = xanthurenate + glycine + H2O [RHEA:65900]
